Organism: Lolium perenne
Source: MapMan bin assignment (PLAZA 5.0)

Component CAP-D2B (2):
V3.Lp_chr4_0G9876 V3.Lp_chr5_0G4570

Component CAP-G2 (1):
V3.Lp_chr4_0G9768

Component CAP-H2 (1):
V3.Lp_chr2_0G7838

MapMan bin: Cell cycle organisation > mitosis and meiosis > chromatin condensation > condensin II complex
Identifier: 13.3.1.3
Parent bin: Cell cycle organisation > mitosis and meiosis > chromatin condensation
Child terms with annotated genes: Cell cycle organisation > mitosis and meiosis > chromatin condensation > condensin II complex > component CAP-D2B (2); Cell cycle organisation > mitosis and meiosis > chromatin condensation > condensin II complex > component CAP-G2 (1); Cell cycle organisation > mitosis and meiosis > chromatin condensation > condensin II complex > component CAP-H2 (1)
